A KEGG organism pathway
Organism: Sciurus vulgaris (Eurasian red squirrel)
Projected from a reference pathway through KEGG orthologs, so not all of it need apply to this organism.
Only part of this genome's gene assignments is listed here.

Reactions
* Crotonoyl-CoA => (S)-3-Hydroxybutanoyl-CoA. (S)-3-Hydroxybutanoyl-CoA <=> Crotonoyl-CoA + H2O (R03026, EC 4.2.1.17). Catalysed by enoyl-CoA hydratase: ECHS1 (306659718); enoyl-CoA hydratase / 3-hydroxyacyl-CoA dehydrogenase / 3,2-trans-enoyl-CoA isomerase: EHHADH (306637803); enoyl-CoA hydratase / long-chain 3-hydroxyacyl-CoA dehydrogenase: HADHA (306643860).
* (S)-3-Hydroxybutanoyl-CoA <=> Acetoacetyl-CoA. (S)-3-Hydroxybutanoyl-CoA + NAD+ <=> Acetoacetyl-CoA + NADH + H+ (R01975, EC 1.1.1.35). Catalysed by enoyl-CoA hydratase / 3-hydroxyacyl-CoA dehydrogenase / 3,2-trans-enoyl-CoA isomerase: EHHADH.
* L-Lysine => N6-(L-1,3-Dicarboxypropyl)-L-lysine. N6-(L-1,3-Dicarboxypropyl)-L-lysine + NADP+ + H2O <=> L-Lysine + 2-Oxoglutarate + NADPH + H+ (R00716, EC 1.5.1.8). Catalysed by alpha-aminoadipic semialdehyde synthase: AASS (306667342).
* N6-(L-1,3-Dicarboxypropyl)-L-lysine <=> L-2-Aminoadipate 6-semialdehyde. N6-(L-1,3-Dicarboxypropyl)-L-lysine + NAD+ + H2O <=> L-Glutamate + L-2-Aminoadipate 6-semialdehyde + NADH + H+ (R02313, EC 1.5.1.9). Catalysed by alpha-aminoadipic semialdehyde synthase: AASS.
* [Dihydrolipoyllysine-residue succinyltransferase] S-glutaryldihydrolipoyllysine => Glutaryl-CoA. Glutaryl-CoA + Enzyme N6-(dihydrolipoyl)lysine <=> CoA + [Dihydrolipoyllysine-residue succinyltransferase] S-glutaryldihydrolipoyllysine (R02571, EC 2.3.1.61). Catalysed by 2-oxoglutarate dehydrogenase E2 component (dihydrolipoamide succinyltransferase): DLST (306654782).
* Enzyme N6-(dihydrolipoyl)lysine => Enzyme N6-(lipoyl)lysine. Enzyme N6-(dihydrolipoyl)lysine + NAD+ <=> Enzyme N6-(lipoyl)lysine + NADH + H+ (R07618, EC 1.8.1.4). Catalysed by dihydrolipoyl dehydrogenase: DLD (306667415).
* L-Pipecolate => (S)-2,3,4,5-Tetrahydropyridine-2-carboxylate. L-Pipecolate + Oxygen <=> (S)-2,3,4,5-Tetrahydropyridine-2-carboxylate + Hydrogen peroxide (R02204, EC 1.5.3.7). Catalysed by sarcosine oxidase / L-pipecolate oxidase: PIPOX (306656053).
* Protein lysine => Procollagen 5-hydroxy-L-lysine. Protein lysine + 2-Oxoglutarate + Oxygen <=> Procollagen 5-hydroxy-L-lysine + Succinate + CO2 (R03376, EC 1.14.11.4). Catalysed by procollagen-lysine,2-oxoglutarate 5-dioxygenase 2: PLOD2 (306671136); lysyl hydroxylase/galactosyltransferase/glucosyltransferase: PLOD3 (306650073).
* Procollagen 5-hydroxy-L-lysine => 5-(D-Galactosyloxy)-L-lysine-procollagen. UDP-alpha-D-galactose + Procollagen 5-hydroxy-L-lysine <=> UDP + 5-(D-Galactosyloxy)-L-lysine-procollagen (R03380, EC 2.4.1.50). Catalysed by collagen beta-1,O-galactosyltransferase: COLGALT2 (306642352), COLGALT1 (306646236); lysyl hydroxylase/galactosyltransferase/glucosyltransferase: PLOD3.
* Protein lysine => Protein N6-methyl-L-lysine. Protein lysine + S-Adenosyl-L-methionine <=> Protein N6-methyl-L-lysine + S-Adenosyl-L-homocysteine (R03875, EC 2.1.1.354, 2.1.1.355, 2.1.1.357, 2.1.1.360, 2.1.1.364, 2.1.1.367). Catalysed by [histone H3]-lysine4 N-trimethyltransferase MLL1: KMT2A (306640735); [histone H3]-lysine4 N-trimethyltransferase MLL5: KMT2E (306667398); [histone H3]-lysine4 N-trimethyltransferase SETD1: SETD1A (306649475), SETD1B (306667195); [histone H3]-lysine36 N-dimethyltransferase NSD2: NSD2 (306670035); [histone H3]-lysine79 N-trimethyltransferase: DOT1L (306646992); [histone H3]-lysine4 N-methyltransferase: SETD7 (306669523); [histone H3]-lysine9 N-trimethyltransferase PRDM2: PRDM2 (306662709); [histone H3]-lysine4 N-trimethyltransferase MLL4: KMT2B (306648612); [histone H3]-lysine36 N-dimethyltransferase NSD1: NSD1 (306663956); [histone H3]-lysine9 N-methyltransferase: PRDM16 (306666749).
* Protein N6-methyl-L-lysine => Protein N6,N6-dimethyl-L-lysine. S-Adenosyl-L-methionine + Protein N6-methyl-L-lysine <=> S-Adenosyl-L-homocysteine + Protein N6,N6-dimethyl-L-lysine (R04866, EC 2.1.1.354, 2.1.1.355, 2.1.1.357, 2.1.1.360). Catalysed by [histone H3]-lysine4 N-trimethyltransferase MLL1: KMT2A; [histone H3]-lysine4 N-trimethyltransferase MLL5: KMT2E; [histone H3]-lysine4 N-trimethyltransferase SETD1: SETD1A, SETD1B; [histone H3]-lysine36 N-dimethyltransferase NSD2: NSD2; [histone H3]-lysine79 N-trimethyltransferase: DOT1L; [histone H3]-lysine9 N-trimethyltransferase PRDM2: PRDM2; [histone H3]-lysine4 N-trimethyltransferase MLL4: KMT2B; [histone H3]-lysine36 N-dimethyltransferase NSD1: NSD1.
* Protein N6,N6-dimethyl-L-lysine => Protein N6,N6,N6-trimethyl-L-lysine. S-Adenosyl-L-methionine + Protein N6,N6-dimethyl-L-lysine <=> S-Adenosyl-L-homocysteine + Protein N6,N6,N6-trimethyl-L-lysine (R04867, EC 2.1.1.354, 2.1.1.355, 2.1.1.360). Catalysed by [histone H3]-lysine4 N-trimethyltransferase MLL1: KMT2A; [histone H3]-lysine4 N-trimethyltransferase MLL5: KMT2E; [histone H3]-lysine4 N-trimethyltransferase SETD1: SETD1A, SETD1B; [histone H3]-lysine36 N-dimethyltransferase NSD2: NSD2; [histone H3]-lysine79 N-trimethyltransferase: DOT1L; [histone H3]-lysine9 N-trimethyltransferase PRDM2: PRDM2; [histone H3]-lysine4 N-trimethyltransferase MLL4: KMT2B; [histone H3]-lysine36 N-dimethyltransferase NSD1: NSD1.
* N6,N6,N6-Trimethyl-L-lysine => (3S)-3-Hydroxy-N6,N6,N6-trimethyl-L-lysine. N6,N6,N6-Trimethyl-L-lysine + 2-Oxoglutarate + Oxygen <=> (3S)-3-Hydroxy-N6,N6,N6-trimethyl-L-lysine + Succinate + CO2 (R03451, EC 1.14.11.8). Catalysed by trimethyllysine dioxygenase: TMLHE (306651752).
* 4-Trimethylammoniobutanal => 4-Trimethylammoniobutanoate. 4-Trimethylammoniobutanal + NAD+ + H2O <=> 4-Trimethylammoniobutanoate + NADH + H+ (R03283, EC 1.2.1.3, 1.2.1.47). Catalysed by aldehyde dehydrogenase family 9 member A1: ALDH9A1 (306642285).

The pathway described above: Lysine degradation - Sciurus vulgaris (Eurasian red squirrel)
KEGG pathway svul00310
Class: Metabolism > Amino acid metabolism
